Dimethylallyl diphosphate biosynthesis in Adhaeribacter radiodurans

Class: Isoprenoid biosynthesis. Proteins placed by automatic annotation (unreviewed entries).

Sub-pathway: dimethylallyl diphosphate from (2E)-4-hydroxy-3-methylbutenyl diphosphate
Step 1 of 1: 4-hydroxy-3-methylbut-2-enyl diphosphate reductase (EC 1.17.7.4). Genes: ispH (HUW48_05940, A0A7L7L475), ispH (HUW48_15825, A0A7L7L9A1)
  dimethylallyl diphosphate + 2 oxidized [2Fe-2S]-[ferredoxin] + H2O = (2E)-4-hydroxy-3-methylbut-2-enyl diphosphate + 2 reduced [2Fe-2S]-[ferredoxin] + 2 H(+) [RHEA:24825]
  isopentenyl diphosphate + 2 oxidized [2Fe-2S]-[ferredoxin] + H2O = (2E)-4-hydroxy-3-methylbut-2-enyl diphosphate + 2 reduced [2Fe-2S]-[ferredoxin] + 2 H(+) [RHEA:24488]
